Pantothenate and CoA Biosynthesis in Yarrowia lipolytica CLIB122
Subsystem of iMK735 (YeastsModels), a genome-scale metabolic model of Yarrowia lipolytica CLIB122. It holds 15 reactions and 10 genes.

reaction | equation | compartment | EC | gene rule | PMID
adenosylmethionine 8 amino 7 oxononanoate transaminase | 8 Amino 7 oxononanoate + S Adenosyl L methionine <-> S Adenosyl 4 methylthio 2 oxobutanoate + 7 8 Diaminononanoate | cytosol | 2.6.1.62 | YALI0E21549g | -
dethiobiotin synthase | ATP + CO2 + 7 8 Diaminononanoate <-> ADP + Dethiobiotin + 3 H + Phosphate | cytosol | 6.3.3.3 | - | -
biotin synthase | Dethiobiotin + Sulfur S <-> Biotin + 2 H | cytosol | 2.8.1.6 | YALI0D15400g | -
aspartate 1 decarboxylase | L Aspartate + H -> beta Alanine + CO2 | cytosol | 4.1.1.11 | - | -
pantothenate synthase | beta Alanine + ATP + R Pantoate -> AMP + H + R Pantothenate + Diphosphate | cytosol | 6.3.2.1 | YALI0B06006g | -
pantothenate kinase | ATP + R Pantothenate -> D 4 Phosphopantothenate + ADP + H | cytosol | 2.7.1.33 | YALI0D25476g | -
phosphopantothenate cysteine ligase | D 4 Phosphopantothenate + CTP + L Cysteine -> N R 4 Phosphopantothenoyl L cysteine + CMP + H + Diphosphate | cytosol | 6.3.2.5 | YALI0C06996g | -
phosphopantothenoylcysteine decarboxylase | N R 4 Phosphopantothenoyl L cysteine + H -> CO2 + Pantetheine 4 phosphate | cytosol | 4.1.1.36 | YALI0E06413g | -
pantetheine phosphate adenylyltransferase | ATP + H + Pantetheine 4 phosphate -> Dephospho CoA + Diphosphate | cytosol | 2.7.7.3 | YALI0D19426g | -
dephospho CoA kinase | ATP + Dephospho CoA -> ADP + CoA + H | cytosol | 2.7.1.24 | - | -
2 dehydropantoate 2 reductase mitochondrial | 2 Dehydropantoate + H + Nicotinamide adenine dinucleotide phosphate reduced -> NADP+ + R Pantoate | mitochondria | 1.1.1.169 | YALI0D03135g | -
3 methyl 2 oxobutanoate hydroxymethyltransferase | 3 Methyl 2 oxobutanoate + H2O + 5 10 Methylenetetrahydrofolate -> 2 Dehydropantoate + 5 6 7 8 Tetrahydrofolate | cytosol | 2.1.2.11 | YALI0B18898g | -
2 dehydropantoate 2 reductase | 2 Dehydropantoate + H + Nicotinamide adenine dinucleotide phosphate reduced -> NADP+ + R Pantoate | cytosol | 1.1.1.169 | YALI0F20900g | -
panthetheine phosphate adenylyltransferase | ATP + H + Pantetheine 4 phosphate -> Dephospho CoA + Diphosphate | mitochondria | 2.7.7.3 | YALI0D19426g | -
dephospho CoA kinase mitochondrial | ATP + Dephospho CoA -> ADP + CoA + H | mitochondria | 2.7.1.24 | - | -

Genes: YALI0E21549g, YALI0D15400g, YALI0F20900g, YALI0D03135g, YALI0B18898g, YALI0B06006g, YALI0D25476g, YALI0E06413g, YALI0C06996g, YALI0D19426g